Organism: Mycoplana dimorpha. Proteins placed by automatic annotation (unreviewed entries).

Member: glucose-6-phosphate isomerase (EC 5.3.1.9). Genes: pgi (C7449_102439, A0A2T5BF04)
  alpha-D-glucose 6-phosphate = beta-D-fructose 6-phosphate [RHEA:11816]
Member: triose-phosphate isomerase (EC 5.3.1.1). Genes: tpiA (C7449_10443, A0A2T5B7M1)
  D-glyceraldehyde 3-phosphate = dihydroxyacetone phosphate [RHEA:18585]
Member: phosphoenolpyruvate carboxykinase (ATP) (EC 4.1.1.49). Genes: pckA (C7449_10324, A0A2T5BAJ1)
  oxaloacetate + ATP = phosphoenolpyruvate + ADP + CO2 [RHEA:18617]
Member: pyruvate carboxylase (EC 6.4.1.1). Genes: C7449_103302 (A0A2T5BBD5)
  hydrogencarbonate + pyruvate + ATP = oxaloacetate + ADP + phosphate + H(+) [RHEA:20844]

Pathway: gluconeogenesis (carbohydrate biosynthesis) in Mycoplana dimorpha.
